# Cell wall organisation > cellulose > cellulose synthase complex (CSC) > microtubule-dependent CSC insertion > matrix polysaccharide-trafficking kinesin (FRA)

Organism: Digitaria exilis
Source: MapMan bin assignment (PLAZA 5.0)

Genes assigned to this bin (2):
- Dexi2B01G0012210
- Dexi2A01G0013090

Identifier: 21.1.1.4.4
Parent bin: Cell wall organisation > cellulose > cellulose synthase complex (CSC) > microtubule-dependent CSC insertion
